Amino acids and related molecules in Xanthomonas maliensis M97
Subsystem of EMBL GEMs Xanthomonas maliensis M97, a genome-scale metabolic model of Xanthomonas maliensis M97. It holds 7 reactions and 4 genes.
The model file names no subsystems; reactions are grouped by the subsystem or pathway that their identifiers have in BiGG, VMH, KEGG or MetaCyc, so a group may be only a fragment of its pathway.

reaction | equation | compartment | EC | gene rule | PMID
Arginase | L-Arginine + H2O → Urea + L Ornithine | cytosol | 3.5.3.1 | WP_031339348.1 | -
Ornithine carbamoyltransferase | Carbamoyl phosphate + L Ornithine ⇌ L-Citrulline + H+ + Phosphate | cytosol | 2.1.3.3 | - | -
Dihydroxy acid dehydratase  2 3 dihydroxy 3 methylpentanoate | (R)-2,3-Dihydroxy-3-methylpentanoate → H2O + R 2 Oxo 3 methylpentanoate | cytosol | - | WP_022971157.1 | -
Isoleucine dehydrogenase | H2O + L-Isoleucine + Nicotinamide adenine dinucleotide ⇌ H+ + Nicotinamide adenine dinucleotide - reduced + Ammonium + R 2 Oxo 3 methylpentanoate | cytosol | 1.4.1.20, 1.4.1.9 | WP_022973399.1 | -
Formimidoylglutamase | H2O + N-Formimidoyl-L-glutamate → L-Glutamate + Formamide | cytosol | 3.5.3.8 | - | -
Histidinol phosphate transaminase | L-Glutamate + 3-(Imidazol-4-yl)-2-oxopropyl phosphate → 2-Oxoglutarate + H+ + L-Histidinol phosphate | cytosol | 2.6.1.9 | WP_081641320.1 | -
Methylmalonate semialdehyde dehydrogenase  acylating | Coenzyme A + Nicotinamide adenine dinucleotide + S Methylmalonate semialdehyde → CO2 + Nicotinamide adenine dinucleotide - reduced + Propanoyl-CoA | cytosol | - | - | -

Genes: WP_031339348.1, WP_022971157.1, WP_081641320.1, WP_022973399.1